spermine and spermidine degradation III

Organism: Zea mays Oh7B
Source: MaizeGDB_E2P2_Oh7B E2P2 pathway table (computationally predicted pathway/genome database)

Reaction steps:
1. spermine + dioxygen + H2O => spermidine + 3-aminopropanal + hydrogen peroxide (EC 1.5.3.17, 1.5.3.16; RXN-9015)
   no enzyme is linked to this step in the database
2. spermidine + dioxygen + H2O => putrescine + 3-aminopropanal + hydrogen peroxide (EC 1.5.3.17; RXN-12089)
   enzyme: non-specific polyamine oxidase, encoded by Zm00038ab022480, Zm00038ab068460, Zm00038ab071810, Zm00038ab075660, Zm00038ab141260, Zm00038ab158180, Zm00038ab187390, Zm00038ab255480, Zm00038ab260390, Zm00038ab279580, Zm00038ab279590, Zm00038ab289630, Zm00038ab302080, Zm00038ab426840, Zm00038ab441770, Zm00038ab443920

Genes (16): Zm00038ab022480, Zm00038ab068460, Zm00038ab071810, Zm00038ab075660, Zm00038ab141260, Zm00038ab158180, Zm00038ab187390, Zm00038ab255480, Zm00038ab260390, Zm00038ab279580, Zm00038ab279590, Zm00038ab289630, Zm00038ab302080, Zm00038ab426840, Zm00038ab441770, Zm00038ab443920

Identifier: PWY-6441
Synonyms: polyamine degradation III
Pathway class: Spermine and Spermidine Degradation
Evidence in the reference record: computational

Summary (from the reference record of this pathway):
General Background Polyamines are widespread in both prokaryotes and eukaryotes, with spermine, spermidine, and putrescine being the most abundant ones. Polyamines play important roles in cell growth and differentiation, in responses to abiotic stress such as potassium deficiency, osmotic shock, drought and salt stress, and in plant-pathogen interactions. In plants, polyamines can be degraded via two routes, the so-called terminal catabolic pathway and the back-conversion pathway. In both cases, H2O2 was produced as a by-product. In the terminal catabolic pathway, plant apoplastic polyamine oxidases (PAOs) oxidize spermine and spermidine to 1,3-diaminopropane, H2O2 and the corresponding aminoaldehydes. These compounds cannot be converted directly to other polyamines. Therefore, this route is referred to as the terminal catabolic pathway [PMID 16406305]. In the back-conversion pathway, polyamines are interconverted. The peroxisome-localized PAOs oxidize spermine to spermidine, and consequently oxidize spermidine to putrescine [PMID 18583528]. Putrescine can be further degraded by putrescine oxidase (see putrescine degradation IV). About This Pathway In the back-conversion pathway, unlike in mammals where acetyl-derivatives of spermine and spemidine are the best substrates of PAOs, the plant PAOs characterized so far act much better on spermine and/or spermidine than their acetyl-derivatives [PMID 18583528, 18703589, 16778015].
